MMP26
Organism: Homo sapiens
Evidence: text mining, prediction, high-throughput screens or automatic expansion of pathway diagrams; not curated as such by hand
Identifier: Q9NRE1
Protein name: Matrix metalloproteinase-26

Text-mined or predicted regulation:
- ESR1 (Estrogen receptor) induces transcription of MMP26 [ExTRI, GEREDB, RegNetwork, TRED, DoRothEA confidence D; PMID 15350356, 16510592, 23754174]
- SSRP1 (FACT complex subunit SSRP1) induces transcription of MMP26 [ExTRI; PMID 15273280]
- Transcription factors without a cited paper, each regulates transcription of MMP26: CTCF, FOS, RUNX1, STAT1, TFAP2C [PAZAR, DoRothEA confidence D]
- Transcription factors without a cited paper, each induces transcription of MMP26: JUN [TFactS, TRRD, DoRothEA confidence D]